Pathway: Ubiquinone and other terpenoid-quinone biosynthesis - Caloramator sp. E03
KEGG pathway cale00130
Organism: Caloramator sp. E03 (Prokaryotes > Bacteria > Clostridia > Caloramator)
Derived from the reference map by orthology, which does not show that the pathway is active here.
Class: Metabolism > Metabolism of cofactors and vitamins

Ubiquinone (UQ), also called coenzyme Q, and plastoquinone (PQ) are electron carriers in oxidative phosphorylation and photosynthesis, respectively. The quinoid nucleus of ubiquinone is derived from the shikimate pathway; 4-hydroxybenzoate is directly formed from chorismate in bacteria, while it can be formed from either chorismate or tyrosine in yeast. The following biosynthesis of terpenoid moiety involves reactions of prenylation, decarboxylation, and three hydroxylations alternating with three methylations. The order of these reactions are somewhat different between bacteria and yeast. Phylloquinone (vitamin K1), menaquinone (vitamin K2), and tocopherol (vitamin E) are fat-soluble vitamins. Phylloquinone is a compound present in all photosynthetic plants serving as a cofactor for photosystem I-mediated electron transport. Menaquinone is an obligatory component of the electron-transfer pathway in bacteria.

Reactions:
4-Hydroxybenzoate + all-trans-Polyprenyl diphosphate => 4-Hydroxy-3-polyprenylbenzoate. all-trans-Polyprenyl diphosphate + 4-Hydroxybenzoate <=> 4-Hydroxy-3-polyprenylbenzoate + Diphosphate (R05000, EC 2.5.1.39). Catalysed by 4-hydroxybenzoate polyprenyltransferase: FDN13_12215.
1,4-Dihydroxy-2-naphthoate + all-trans-Polyprenyl diphosphate => Demethylmenaquinol. all-trans-Polyprenyl diphosphate + 1,4-Dihydroxy-2-naphthoate <=> Demethylmenaquinol + Diphosphate + CO2 (R10757, EC 2.5.1.74). Catalysed by 1,4-dihydroxy-2-naphthoate polyprenyltransferase: FDN13_14000.
4-Hydroxy-3-polyprenylbenzoate => 2-Polyprenylphenol. 2-Polyprenylphenol + CO2 <=> 4-Hydroxy-3-polyprenylbenzoate (R04985, EC 4.1.1.98). Catalysed by 4-hydroxy-3-polyprenylbenzoate decarboxylase: FDN13_12210; flavin prenyltransferase: FDN13_12220, FDN13_05375.
